A KEGG organism pathway
Organism: Sulfitobacter alexandrii (Prokaryotes > Bacteria > Alphaproteobacteria > Sulfitobacter)
Genes are placed on KEGG's reference pathway by orthology. The organism may not use every step.

Genes:
  BOO69_06230: D-alanine--D-alanine ligase [K01921; EC 6.3.2.4]
  BOO69_06735: alanine racemase [K01775; EC 5.1.1.1]
  BOO69_06165: UDP-N-acetylmuramoyl-tripeptide--D-alanyl-D-alanine ligase [K01929; EC 6.3.2.10]
  BOO69_06170: phospho-N-acetylmuramoyl-pentapeptide-transferase [K01000; EC 2.7.8.13]
  BOO69_06200: UDP-N-acetylglucosamine--N-acetylmuramyl-(pentapeptide) pyrophosphoryl-undecaprenol N-acetylglucosamine transferase [K02563; EC 2.4.1.227]

Name of this pathway: Vancomycin resistance - Sulfitobacter alexandrii
KEGG pathway suam01502
Class: Human Diseases > Drug resistance: antimicrobial
